Pathway: Inositol phosphate metabolism - Comamonas terrigena
KEGG pathway ctez00562
Organism: Comamonas terrigena (Prokaryotes > Bacteria > Betaproteobacteria > Comamonas)
Genes are placed on KEGG's reference pathway by orthology. The organism may not use every step.
Only part of this genome's gene assignments is listed here.
Class: Metabolism > Carbohydrate metabolism

## Reactions
- 1D-myo-Inositol 3-phosphate => myo-Inositol. 1D-myo-Inositol 3-phosphate + H2O <=> myo-Inositol + Orthophosphate (R01187, EC 3.1.3.25). Catalysed by myo-inositol-1(or 4)-monophosphatase: suhB (CT3_11330).
- Inositol 1-phosphate => myo-Inositol. Inositol 1-phosphate + H2O <=> myo-Inositol + Orthophosphate (R01185, EC 3.1.3.25). Catalysed by myo-inositol-1(or 4)-monophosphatase: suhB.
- 3-Oxopropanoate => Acetyl-CoA. 3-Oxopropanoate + CoA + NAD+ <=> Acetyl-CoA + CO2 + NADH + H+ (R00705, EC 1.2.1.18, 1.2.1.27). Catalysed by malonate-semialdehyde dehydrogenase (acetylating) / methylmalonate-semialdehyde dehydrogenase: mmsA (CT3_19560), mmsA-2 (CT3_41110).
- 3-Oxopropanoate => Acetyl-CoA. 3-Oxopropanoate + CoA + NADP+ <=> Acetyl-CoA + CO2 + NADPH + H+ (R00706, EC 1.2.1.18). Catalysed by malonate-semialdehyde dehydrogenase (acetylating) / methylmalonate-semialdehyde dehydrogenase: mmsA, mmsA-2.
- Glycerone phosphate => D-Glyceraldehyde 3-phosphate. D-Glyceraldehyde 3-phosphate <=> Glycerone phosphate (R01015, EC 5.3.1.1). Catalysed by triosephosphate isomerase (TIM): tpiA (CT3_10700).
- myo-Inositol 4-phosphate => myo-Inositol. myo-Inositol 4-phosphate + H2O <=> myo-Inositol + Orthophosphate (R01186, EC 3.1.3.25). Catalysed by myo-inositol-1(or 4)-monophosphatase: suhB.
